DNA damage response > DNA damage sensing and signalling > DNA damage checkpoint activation > ATR-ATRIP DNA damage sensor complex > kinase component ATR
Coffea canephora, MapMan bin assignment (PLAZA 5.0)

Identifier: 14.1.3.1.1
Parent bin: DNA damage response > DNA damage sensing and signalling > DNA damage checkpoint activation > ATR-ATRIP DNA damage sensor complex

Genes assigned to this bin (1):
- Cc09_g10400
